Organism: Arenimonas donghaensis DSM 18148 = HO3-R19. Proteins placed by automatic annotation (unreviewed entries).

Member: anhydro-N-acetylmuramic acid kinase (EC 2.7.1.170). Genes: anmK (N788_06090, A0A087MGW2)
  1,6-anhydro-N-acetyl-beta-muramate + ATP + H2O = N-acetyl-D-muramate 6-phosphate + ADP + H(+) [RHEA:24952]
Member: UDP-N-acetylmuramate L-alanyl-gamma-D-glutamyl-meso-2,6-diaminoheptanedioate ligase (EC 6.3.2.45). Genes: mpl (N788_10235, A0A087MKG6)
  UDP-N-acetyl-alpha-D-muramate + L-alanyl-gamma-D-glutamyl-meso-2,6-diaminopimelate + ATP = UDP-N-acetyl-alpha-D-muramoyl-L-alanyl-gamma-D-glutamyl-meso-2,6-diaminopimelate + ADP + phosphate + H(+) [RHEA:29563]

Pathway: peptidoglycan recycling (cell wall biogenesis) in Arenimonas donghaensis DSM 18148 = HO3-R19.
